Pathway: Biosynthesis of unsaturated fatty acids - Methylacidimicrobium sp. AP8
KEGG pathway meap01040
Organism: Methylacidimicrobium sp. AP8 (Prokaryotes > Bacteria > Verrucomicrobiota > Methylacidimicrobium)
The steps and any description are KEGG's general ones. This genome's genes are matched to them by orthology.
Class: Metabolism > Lipid metabolism

Reactions
* Stearoyl-CoA => Oleoyl-CoA. Stearoyl-CoA + 2 Ferrocytochrome b5 + Oxygen + 2 H+ <=> Oleoyl-CoA + 2 Ferricytochrome b5 + 2 H2O (R02222, EC 1.14.19.1). Catalysed by stearoyl-CoA desaturase (Delta-9 desaturase): MTHMO_1012.
* Palmitoyl-CoA => Palmitoleoyl-CoA. Palmitoyl-CoA + 2 Ferrocytochrome b5 + Oxygen + 2 H+ <=> Palmitoleoyl-CoA + 2 Ferricytochrome b5 + 2 H2O (R12173, EC 1.14.19.1). Catalysed by stearoyl-CoA desaturase (Delta-9 desaturase): MTHMO_1012.
